Organism: Moraxella porci DSM 25326. Proteins placed by automatic annotation (unreviewed entries).

Sub-pathway: L-serine from 3-phospho-D-glycerate
Step 1 of 3: phosphoglycerate dehydrogenase (EC 1.1.1.95); 2-oxoglutarate reductase (EC 1.1.1.399). Genes: B0681_07200 (A0A1T0CQ81)
  (2R)-3-phosphoglycerate + NAD(+) = 3-phosphooxypyruvate + NADH + H(+) [RHEA:12641]
  (R)-2-hydroxyglutarate + NAD(+) = 2-oxoglutarate + NADH + H(+) [RHEA:49612]
Step 2 of 3: phosphoserine transaminase (EC 2.6.1.52). Genes: serC (B0681_01440, A0A1T0CWF6)
  O-phospho-L-serine + 2-oxoglutarate = 3-phosphooxypyruvate + L-glutamate [RHEA:14329]
  4-(phosphooxy)-L-threonine + 2-oxoglutarate = (R)-3-hydroxy-2-oxo-4-phosphooxybutanoate + L-glutamate [RHEA:16573]
Step 3 of 3: phosphoserine phosphatase (EC 3.1.3.3). Genes: B0681_06165 (A0A1T0CS89)
  O-phospho-D-serine + H2O = D-serine + phosphate [RHEA:24873]
  O-phospho-L-serine + H2O = L-serine + phosphate [RHEA:21208]

Pathway: L-serine biosynthesis (amino-acid biosynthesis) in Moraxella porci DSM 25326.
